Organism: Neobacillus mesonae. Proteins placed by automatic annotation (unreviewed entries).

Sub-pathway: ppGpp from GTP
Step 1 of 2: GTP diphosphokinase (EC 2.7.6.5). Genes: CHR53_20570 (A0A3Q9QYQ1)
  GTP + ATP = guanosine 3'-diphosphate 5'-triphosphate + AMP [RHEA:22088]

Not placed at a step:
Other members. Genes: CHR53_08365 (A0A3Q9QTW6), CHR53_11350 (A0A3Q9QUA4)

Pathway: ppGpp biosynthesis (purine metabolism) in Neobacillus mesonae.
